Pyruvate fermentation in Providencia stuartii

Class: Fermentation. Proteins placed by automatic annotation (unreviewed entries).

Sub-pathway: formate from pyruvate
Step 1 of 1: formate C-acetyltransferase (EC 2.3.1.54). Genes: A3Q29_00975 (A0A1S1HVC8)
  formate + acetyl-CoA = pyruvate + CoA [RHEA:11844]
